Pathway: Tyrosine metabolism - Methylocystis echinoides
KEGG pathway meci00350
Organism: Methylocystis echinoides (Prokaryotes > Bacteria > Alphaproteobacteria > Methylocystis)
Projected from a reference pathway through KEGG orthologs, so not all of it need apply to this organism.
Only part of this genome's gene assignments is listed here.
Class: Metabolism > Amino acid metabolism

Tyrosine degradation, tyrosine => homogentisate (module M00044, partly present):
1. L-Tyrosine <=> 3-(4-Hydroxyphenyl)pyruvate. L-Tyrosine + 2-Oxoglutarate <=> 3-(4-Hydroxyphenyl)pyruvate + L-Glutamate (R00734, EC 2.6.1.1, 2.6.1.9). Catalysed by aspartate aminotransferase: RVU70_16035; histidinol-phosphate aminotransferase: hisC (RVU70_03520).
2. 3-(4-Hydroxyphenyl)pyruvate => Homogentisate. 3-(4-Hydroxyphenyl)pyruvate + Oxygen <=> Homogentisate + CO2 (R02521, EC 1.13.11.27). Catalysed by 4-hydroxyphenylpyruvate dioxygenase: hppD (RVU70_11585).
3. Homogentisate => 4-Maleylacetoacetate. Homogentisate + Oxygen <=> 4-Maleylacetoacetate (R02519, EC 1.13.11.5). Catalysed by homogentisate 1,2-dioxygenase: hmgA (RVU70_11580).
4. 4-Maleylacetoacetate <=> 4-Fumarylacetoacetate (R03181, EC 5.2.1.2). Catalysed by maleylacetoacetate isomerase: maiA (RVU70_11590).
5. 4-Fumarylacetoacetate => Acetoacetate + Fumarate. Reaction R01364.
